thiosulfate disproportionation II (non thiol-dependent)

Organism: Escherichia coli Nissle 1917
Source: ECOL316435-WGSCyc 22.0 (computationally predicted pathway/genome database)

Identifier: PWY-5352
Pathway class: Thiosulfate Disproportionation; Generation of Precursor Metabolites and Energy
Evidence: computational

Steps:
1. thiosulfate + a reduced electron acceptor => sulfite + hydrogen sulfide + an oxidized electron acceptor + H+ (EC 1.97.1; RXN-8339)
   enzyme: Thiosulfate reductase cytochrome B subunit, encoded by GNBM-702

Genes (1): GNBM-702
